CTP biosynthesis via salvage pathway in Photorhabdus australis subsp. thailandensis

Class: Pyrimidine metabolism. Proteins placed by automatic annotation (unreviewed entries).

Sub-pathway: CTP from cytidine
Step 1 of 3: uridine/cytidine kinase (EC 2.7.1.48). Genes: udk (Ppb6_02988, A0A1C0U1T9)
  cytidine + ATP = CMP + ADP + H(+) [RHEA:24674]
  uridine + ATP = UMP + ADP + H(+) [RHEA:16825]
